Organism: Oryza sativa ssp. indica
Source: MapMan bin assignment (PLAZA 5.0)

Genes assigned to this bin (14):
OsR498G0407862100.01 OsR498G0407855600.01 OsR498G0407857400.01 OsR498G0407858100.01 OsR498G0407864700.01 OsR498G0407863700.01 OsR498G0407856000.01 OsR498G0203919000.01 OsR498G0102487400.01 OsR498G0407863300.01 OsR498G0713656900.01 OsR498G0407859300.01 OsR498G0407862700.01 OsR498G0408450800.01

MapMan bin: RNA biosynthesis > RNA polymerase III-dependent transcription > TFIIIf transcription factor heterodimer > large subunit
Identifier: 15.4.6.2
Parent bin: RNA biosynthesis > RNA polymerase III-dependent transcription > TFIIIf transcription factor heterodimer
